7,8-dihydroneopterin triphosphate biosynthesis in Chania multitudinisentens RB-25

Class: Cofactor biosynthesis. Proteins placed by automatic annotation (unreviewed entries).

Sub-pathway: 7,8-dihydroneopterin triphosphate from GTP
Step 1 of 1: GTP cyclohydrolase I (EC 3.5.4.16). Genes: folE (Z042_21030, W0LHE0)
  GTP + H2O = 7,8-dihydroneopterin 3'-triphosphate + formate + H(+) [RHEA:17473]
